LPS core biosynthesis in Janthinobacterium agaricidamnosum

Class: Bacterial outer membrane biogenesis. Proteins placed by automatic annotation (unreviewed entries).

Member: lipid IVA 3-deoxy-D-manno-octulosonic acid transferase (EC 2.4.99.12). Genes: D9M09_22620 (A0A3G2EDL8)
  lipid IVA (E. coli) + CMP-3-deoxy-beta-D-manno-octulosonate = alpha-Kdo-(2->6)-lipid IVA (E. coli) + CMP + H(+) [RHEA:28066]
